AGORA2 Lactobacillus fermentum 28 3 CHN: Toluene degradation
Organism: Lactobacillus fermentum 28 3 CHN
4 reactions and 3 genes.
Reactions are grouped by the subsystem they have in other AGORA2 strains.

reaction | equation | compartment | EC | gene rule | PMID
3HACOAOR: (3S)-3-Hydroxyacyl-CoA:NAD+ oxidoreductase | (Hydroxymethylphenyl)succinyl-CoA + NAD+ <-> Benzoylsuccinyl-CoA + H+ + NADH | cytoplasm | - | HMPREF0513_RS00095 | -
BZOHDH: Benzyl alcohol dehydrogenase | 3-Methylbenzyl alcohol + NAD+ <-> 3-Methylbenzaldehyde + H+ + NADH | cytoplasm | - | WP_035423556.1 | -
BZOHOR: Benzyl alcohol:NAD+ oxidoreductase | Hydroxymethylbenzene|Phenylcarbinol|Phenylmethanol|Benzenemethanol|alpha-Hydroxytoluene|Benzyl alcohol + NAD+ <-> Benzaldehyde + H+ + NADH | cytoplasm | - | WP_035423556.1 | -
CMMBMM: 4-Carboxymethyl-4-methylbut-2-en-1,4-olide methylmutase | 4-Methylmuconolactone <-> 3-Methylmuconolactone | cytoplasm | - | WP_003686525.1 | -

Genes: HMPREF0513_RS00095, WP_035423556.1, WP_003686525.1